Galactose metabolism in Roseateles oligotrophus

Class: Carbohydrate metabolism. Proteins placed by automatic annotation (unreviewed entries).

Member: UDP-glucose 4-epimerase (EC 5.1.3.2). Genes: HNP55_000775 (A0A840L206)
  UDP-alpha-D-glucose = UDP-alpha-D-galactose [RHEA:22168]
